7 > 15 > 3 > 5
Solanum tuberosum, MapMan bin assignment (Mercator4 v7, UniTato)

Identifier: 7.15.3.5
Parent bin: Coenzyme metabolism > chlorophyll metabolism > chlorophyll catabolism
Child terms with annotated genes: 7 > 15 > 3 > 5 > 1 (7)

7 > 15 > 3 > 5 > 1 (7):
- Soltu.DM.06G029560
- Soltu.DM.11G005310
- Soltu.DM.06G029570
- Soltu.DM.03G020920
- Soltu.DM.03G020840
- Soltu.DM.03G020950
- Soltu.DM.04G007280
